# RNA processing > pre-mRNA splicing > spliceosome-associated non-snRNP factor activities > SMU splicing factor complex > component SMU2

Organism: Marchantia polymorpha
Source: MapMan bin assignment (PLAZA 5.0)

Genes assigned to this bin (1):
- Mapoly0117s0005

Identifier: 16.2.6.10.2
Parent bin: RNA processing > pre-mRNA splicing > spliceosome-associated non-snRNP factor activities > SMU splicing factor complex
